# Galactose metabolism - Phodopus roborovskii (desert hamster)
KEGG pathway prob00052
Organism: Phodopus roborovskii (desert hamster) (Eukaryotes > Animals > Mammals > Rodents)
Derived from the reference map by orthology, which does not show that the pathway is active here.
Class: Metabolism > Carbohydrate metabolism

[Galactose degradation, Leloir pathway, galactose => alpha-D-glucose-1P (module M00632, complete in this genome)]
1) D-Galactose <=> alpha-D-Galactose (R10619, EC 5.1.3.3). Catalysed by aldose 1-epimerase: Galm (127217019).
2) alpha-D-Galactose => alpha-D-Galactose 1-phosphate. ATP + alpha-D-Galactose <=> ADP + alpha-D-Galactose 1-phosphate (R01092, EC 2.7.1.6). Catalysed by galactokinase: Galk1 (127219307).
3) alpha-D-Galactose 1-phosphate + UDP-glucose <=> UDP-alpha-D-galactose + D-Glucose 1-phosphate. UDP-glucose + alpha-D-Galactose 1-phosphate <=> D-Glucose 1-phosphate + UDP-alpha-D-galactose (R00955, EC 2.7.7.12). Catalysed by UDPglucose--hexose-1-phosphate uridylyltransferase: Galt (127224547).
4) UDP-alpha-D-galactose <=> UDP-glucose. UDP-glucose <=> UDP-alpha-D-galactose (R00291, EC 5.1.3.2). Catalysed by UDP-glucose 4-epimerase: Gale (127213280).

[Further reactions]
  D-Galactose <=> Galactitol. D-Galactose + NADH + H+ <=> Galactitol + NAD+ (R01093, EC 1.1.1.21). Catalysed by aldehyde reductase: Akr1b1 (127215420), 127215421, 127215422, 127218704, 127218705, 127218706.
  D-Tagatose 6-phosphate <=> D-Tagatose 1,6-bisphosphate. D-Tagatose 6-phosphate + ATP <=> D-Tagatose 1,6-bisphosphate + ADP (R03236, EC 2.7.1.11). Catalysed by 6-phosphofructokinase 1: Pfkl (127224156), Pfkm (127226018), Pfkp (127229794).
  D-Tagatose 6-phosphate <=> D-Tagatose 1,6-bisphosphate. CTP + D-Tagatose 6-phosphate <=> CDP + D-Tagatose 1,6-bisphosphate (R03237, EC 2.7.1.11). Catalysed by 6-phosphofructokinase 1: Pfkl, Pfkm, Pfkp.
  D-Tagatose 6-phosphate <=> D-Tagatose 1,6-bisphosphate. UTP + D-Tagatose 6-phosphate <=> UDP + D-Tagatose 1,6-bisphosphate (R03238, EC 2.7.1.11). Catalysed by 6-phosphofructokinase 1: Pfkl, Pfkm, Pfkp.
  D-Tagatose 6-phosphate <=> D-Tagatose 1,6-bisphosphate. ITP + D-Tagatose 6-phosphate <=> IDP + D-Tagatose 1,6-bisphosphate (R03239, EC 2.7.1.11). Catalysed by 6-phosphofructokinase 1: Pfkl, Pfkm, Pfkp.
  D-Galactose <=> Galactitol. D-Galactose + NADPH + H+ <=> Galactitol + NADP+ (R01095, EC 1.1.1.21). Catalysed by aldehyde reductase: Akr1b1, 127215421, 127215422, 127218704, 127218705, 127218706.
  UDP-alpha-D-galactose => Lactose. UDP-alpha-D-galactose + D-Glucose <=> UDP + Lactose (R00503, EC 2.4.1.22). Catalysed by alpha-lactalbumin: Lalba (127225587); beta-1,4-galactosyltransferase 1: B4galt1 (127224511); beta-1,4-galactosyltransferase 2: B4galt2 (127225239).
  Lactose => alpha-D-Glucose + D-Galactose. Lactose + H2O <=> alpha-D-Glucose + D-Galactose (R01678, EC 3.2.1.108, 3.2.1.23). Catalysed by lactase-phlorizin hydrolase: Lct (127236450); beta-galactosidase: Glb1 (127234768).
  alpha-D-Glucose <=> alpha-D-Glucose 6-phosphate. ATP + alpha-D-Glucose <=> ADP + alpha-D-Glucose 6-phosphate (R01786, EC 2.7.1.1, 2.7.1.2). Catalysed by hexokinase: Hk1 (127224002), Hkdc1 (127224033), Hk3 (127229204), Hk2 (127235467); glucokinase: Gck (127233921).
  alpha-D-Glucose 6-phosphate <=> alpha-D-Glucose. alpha-D-Glucose 6-phosphate + H2O <=> alpha-D-Glucose + Orthophosphate (R01788, EC 3.1.3.9). Catalysed by glucose-6-phosphatase: G6pc1 (127216693), G6pc3 (127217401), G6pc2 (127221880).
  alpha-D-Galactosyl-(1->3)-1D-myo-inositol <=> D-Galactose + myo-Inositol. alpha-D-Galactosyl-(1->3)-1D-myo-inositol + H2O <=> myo-Inositol + D-Galactose (R01194, EC 3.2.1.22). Catalysed by alpha-galactosidase: Gla (127218590).
  Raffinose => Sucrose. Raffinose + H2O <=> D-Galactose + Sucrose (R01103, EC 3.2.1.22). Catalysed by alpha-galactosidase: Gla.
  Sucrose => D-Glucose + D-Fructose. Sucrose + H2O <=> D-Fructose + D-Glucose (R00801, EC 3.2.1.10, 3.2.1.20, 3.2.1.48). Catalysed by sucrase-isomaltase: Si (127232655); maltase-glucoamylase: 127214238, 127214309; lysosomal alpha-glucosidase: Gaa (127219992); neutral alpha-glucosidase C: Ganc (127221593).
  Melibiose => D-Galactose + D-Glucose. Melibiose + H2O <=> D-Galactose + D-Glucose (R01101, EC 3.2.1.22). Catalysed by alpha-galactosidase: Gla.
  Stachyose => D-Galactose + Raffinose. Stachyose + H2O <=> Raffinose + D-Galactose (R03634, EC 3.2.1.22). Catalysed by alpha-galactosidase: Gla.
  D-Gal alpha 1->6D-Gal alpha 1->6D-Glucose => Melibiose + D-Galactose. D-Gal alpha 1->6D-Gal alpha 1->6D-Glucose + H2O <=> D-Galactose + Melibiose (R05549, EC 3.2.1.22). Catalysed by alpha-galactosidase: Gla.
  D-Glucose 1-phosphate <=> UDP-glucose. UTP + D-Glucose 1-phosphate <=> Diphosphate + UDP-glucose (R00289, EC 2.7.7.9). Catalysed by UTP--glucose-1-phosphate uridylyltransferase: Ugp2 (127233977).
  D-Glucose 1-phosphate <=> alpha-D-Glucose 6-phosphate (R00959, EC 5.4.2.2). Catalysed by phosphoglucomutase: Pgm1 (127224974), 127230735; phosphoglucomutase / phosphopentomutase: Pgm2 (127213567).
  3-beta-D-Galactosyl-sn-glycerol <=> Glycerol + D-Galactose. 3-beta-D-Galactosyl-sn-glycerol + H2O <=> D-Galactose + Glycerol (R01104, EC 3.2.1.22). Catalysed by alpha-galactosidase: Gla.
  Epimelibiose <=> D-Mannose + D-Galactose. Epimelibiose + H2O <=> D-Mannose + D-Galactose (R01329, EC 3.2.1.22). Catalysed by alpha-galactosidase: Gla.
  Melibiitol <=> D-Sorbitol + D-Galactose. Melibiitol + H2O <=> D-Sorbitol + D-Galactose (R02926, EC 3.2.1.22). Catalysed by alpha-galactosidase: Gla.

[Modules complete in this genome]
  Galactose degradation, Leloir pathway, galactose => alpha-D-glucose-1P (M00632)
  UDP-Gal biosynthesis, Gal => UDP-Gal (M00554)
